A KEGG organism pathway
Organism: Xiashengella succiniciproducens (Prokaryotes > Bacteria > Bacteroidota > Xiashengella)
The steps and any description are KEGG's general ones. This genome's genes are matched to them by orthology.

Reaction sequence 1:
Step 1: L-Serine => O-Acetyl-L-serine. L-Serine + Acetyl-CoA <=> O-Acetyl-L-serine + CoA (R00586, EC 2.3.1.30). Catalysed by serine O-acetyltransferase: M9189_06690.
Step 2: O-Acetyl-L-serine + Hydrogen sulfide => L-Cysteine. O-Acetyl-L-serine + Hydrogen sulfide <=> L-Cysteine + Acetate (R00897, EC 2.5.1.47). Catalysed by cysteine synthase: cysK (M9189_09700).

Reaction sequence 2 (genes listed for only part of it):
Step 1: Sulfate <=> Adenylyl sulfate. ATP + Sulfate <=> Diphosphate + Adenylyl sulfate (R00529, EC 2.7.7.4). Catalysed by sulfate adenylyltransferase subunit 1: cysN (M9189_08725); sulfate adenylyltransferase subunit 2: cysD (M9189_08730).
Step 2: Adenylyl sulfate => 3'-Phosphoadenylyl sulfate. Reaction R00509. No gene is listed for this step.
Step 3: 3'-Phosphoadenylyl sulfate => Sulfite. Thioredoxin + 3'-Phosphoadenylyl sulfate <=> Thioredoxin disulfide + Sulfite + Adenosine 3',5'-bisphosphate (R02021, EC 1.8.4.8). Catalysed by phosphoadenosine phosphosulfate reductase: M9189_00290, M9189_06165.
Step 4: Sulfite <=> Hydrogen sulfide. Hydrogen sulfide + 3 NADP+ + 3 H2O <=> Sulfite + 3 NADPH + 3 H+ (R00858, EC 1.8.1.2). Catalysed by sulfite reductase (NADPH) flavoprotein alpha-component: M9189_08445, M9189_09695; sulfite reductase (NADPH) hemoprotein beta-component: M9189_09690.

Further reactions:
* 3'-Phosphoadenylyl sulfate => Adenylyl sulfate. 3'-Phosphoadenylyl sulfate + H2O <=> Adenylyl sulfate + Orthophosphate (R00508, EC 3.1.3.7). Catalysed by bifunctional oligoribonuclease and PAP phosphatase NrnA: M9189_07385.
* L-Homoserine => O-Succinyl-L-homoserine. Succinyl-CoA + L-Homoserine <=> CoA + O-Succinyl-L-homoserine (R01777, EC 2.3.1.46). Catalysed by homoserine O-succinyltransferase/O-acetyltransferase: metA (M9189_12210).

This pathway is Sulfur metabolism - Xiashengella succiniciproducens.
KEGG pathway alkq00920
Class: Metabolism > Energy metabolism

Modules complete in this genome:
* Cysteine biosynthesis, serine => cysteine (M00021)
